Starch and sucrose metabolism - Komagataeibacter oboediens
KEGG pathway koi00500
Organism: Komagataeibacter oboediens (Prokaryotes > Bacteria > Alphaproteobacteria > Komagataeibacter)
Derived from the reference map by orthology, which does not show that the pathway is active here.
Class: Metabolism > Carbohydrate metabolism

Trehalose biosynthesis, D-glucose-1P => trehalose (module M00565, partly present)
(1) D-Glucose 1-phosphate => ADP-glucose. Reaction R00948. No gene is listed for this step.
(2) ADP-glucose => Amylose. ADP-glucose + Amylose <=> ADP + Amylose (R02421, EC 2.4.1.21). Catalysed by starch synthase: glgA (LV478_12600).
(3) Amylose <=> Starch (R02110, EC 2.4.1.18). Catalysed by 1,4-alpha-glucan branching enzyme: glgB (LV478_12605).
(4) Starch => Maltodextrin. Starch + n H2O <=> (n+1) Maltodextrin (R11261, EC 3.2.1.68). Catalysed by isoamylase: glgX (LV478_12610).
(5) Maltodextrin <=> 1-alpha-D-[(1->4)-alpha-D-Glucosyl](n-1)-alpha-D-glucopyranoside (R01824, EC 5.4.99.15). Catalysed by (1->4)-alpha-D-glucan 1-alpha-D-glucosylmutase: treY (LV478_12625).
(6) 1-alpha-D-[(1->4)-alpha-D-Glucosyl](n-1)-alpha-D-glucopyranoside => alpha,alpha-Trehalose. 1-alpha-D-[(1->4)-alpha-D-Glucosyl](n-1)-alpha-D-glucopyranoside + H2O <=> alpha,alpha-Trehalose + Maltodextrin (R11256, EC 3.2.1.141). Catalysed by maltooligosyltrehalose trehalohydrolase: treZ (LV478_12615).

Glycogen degradation, glycogen => glucose-6P (module M00855, partly present)
(1) Starch => D-Glucose 1-phosphate. Starch + Orthophosphate <=> Amylose + D-Glucose 1-phosphate (R02111, EC 2.4.1.1). Catalysed by glycogen phosphorylase: glgP (LV478_12595); 4-alpha-glucanotransferase: malQ (LV478_12620).
(2) D-Glucose 1-phosphate <=> D-Glucose 6-phosphate (R08639, EC 5.4.2.2). Catalysed by phosphoglucomutase: pgm (LV478_16345).

Further reactions
  D-Glucose 1-phosphate => UDP-glucose. UTP + D-Glucose 1-phosphate <=> Diphosphate + UDP-glucose (R00289, EC 2.7.7.9). Catalysed by UTP--glucose-1-phosphate uridylyltransferase: galU (LV478_16150).
  D-Glucose => D-Glucose 6-phosphate. ATP + D-Glucose <=> ADP + D-Glucose 6-phosphate (R00299, EC 2.7.1.2). Catalysed by glucokinase: glk (LV478_09355).
  alpha,alpha-Trehalose => D-Glucose. alpha,alpha-Trehalose + H2O <=> 2 D-Glucose (R00010, EC 3.2.1.28). Catalysed by alpha,alpha-trehalase: treF (LV478_05960).
  D-Glucose 6-phosphate <=> D-Fructose 6-phosphate (R00771, EC 5.3.1.9). Catalysed by transaldolase / glucose-6-phosphate isomerase: LV478_02590, LV478_06805.
  UDP-glucose + D-Glucose 6-phosphate => alpha,alpha'-Trehalose 6-phosphate. UDP-glucose + alpha-D-Glucose 6-phosphate <=> UDP + alpha,alpha'-Trehalose 6-phosphate (R02737, EC 2.4.1.15). Catalysed by trehalose 6-phosphate synthase: LV478_07180, LV478_09275.
  alpha,alpha'-Trehalose 6-phosphate => alpha,alpha-Trehalose. alpha,alpha'-Trehalose 6-phosphate + H2O <=> alpha,alpha-Trehalose + Orthophosphate (R02778, EC 3.1.3.12). Catalysed by trehalose 6-phosphate phosphatase: otsB (LV478_07175).
  Cellobiose => D-Glucose. Cellobiose + H2O <=> 2 D-Glucose (R00306, EC 3.2.1.21). Catalysed by beta-glucosidase: LV478_07555, bglX (LV478_08205).
  Cellulose => Cellodextrin. Cellulose + H2O <=> Cellulose + Cellodextrin (R11307, EC 3.2.1.4). Catalysed by endoglucanase: LV478_09985.
  Cellodextrin => Cellobiose + D-Glucose. Cellodextrin + (n-2) H2O <=> (n-2) D-Glucose + Cellobiose (R02887, EC 3.2.1.21). Catalysed by beta-glucosidase: LV478_07555, bglX.
  Cellodextrin <=> Cellobiose (R11308, EC 3.2.1.4). Catalysed by endoglucanase: LV478_09985.
  ADP-glucose => D-Glucose 1-phosphate. ADP-glucose + H2O <=> AMP + D-Glucose 1-phosphate (R00951, EC 3.6.1.21). Catalysed by ADP-sugar diphosphatase: LV478_13220.
  Maltose => D-Glucose + Amylose. Amylose + n D-Glucose <=> n Maltose (R05196, EC 2.4.1.25). Catalysed by 4-alpha-glucanotransferase: malQ.
  Dextrin => D-Glucose. Dextrin + H2O <=> D-Glucose + Dextrin (R01791, EC 3.2.1.10). Catalysed by oligo-1,6-glucosidase: LV478_14035.
  Sucrose => D-Glucose + D-Fructose. Sucrose + H2O <=> D-Fructose + D-Glucose (R00801, EC 3.2.1.10, 3.2.1.26). Catalysed by oligo-1,6-glucosidase: LV478_14035; beta-fructofuranosidase: LV478_16275.
  D-Fructose => D-Fructose 6-phosphate. ATP + D-Fructose <=> ADP + D-Fructose 6-phosphate (R00760, EC 2.7.1.4). Catalysed by fructokinase: LV478_15660.
  Sucrose 6-phosphate => D-Fructose + D-Glucose 6-phosphate. Sucrose 6-phosphate + H2O <=> D-Fructose + D-Glucose 6-phosphate (R03921, EC 3.2.1.26). Catalysed by beta-fructofuranosidase: LV478_16275.
  Isomaltose => D-Glucose. Isomaltose + H2O <=> alpha-D-Glucose + D-Glucose (R01718, EC 3.2.1.10). Catalysed by oligo-1,6-glucosidase: LV478_14035.
  UDP-glucose => Cellulose. UDP-glucose + Cellulose <=> UDP + Cellulose (R02889, EC 2.4.1.12). Catalysed by cellulose synthase (UDP-forming): bcsAB (LV478_16880), bcsA (LV478_08185), bcsAB (LV478_09890).
  beta-D-Glucoside => D-Glucose. beta-D-Glucoside + H2O <=> D-Glucose + ROH (R03527, EC 3.2.1.21). Catalysed by beta-glucosidase: LV478_07555, bglX.
